# Carotenoid biosynthesis - Raphanus sativus (radish)
KEGG pathway rsz00906
Organism: Raphanus sativus (radish) (Eukaryotes > Plants > Eudicots > Mustard family)
Projected from a reference pathway through KEGG orthologs, so not all of it need apply to this organism.
Class: Metabolism > Metabolism of terpenoids and polyketides

Lycopene biosynthesis, geranylgeranyl-PP => lycopene (module M00097, complete in this genome):
1. Geranylgeranyl diphosphate => Prephytoene diphosphate. 2 Geranylgeranyl diphosphate <=> Diphosphate + Prephytoene diphosphate (R02065, EC 2.5.1.32). Catalysed by 15-cis-phytoene synthase: 108814563, 108842687, 108844707.
2. Prephytoene diphosphate => 15-cis-Phytoene. Prephytoene diphosphate <=> Diphosphate + 15-cis-Phytoene (R04218, EC 2.5.1.32). Catalysed by 15-cis-phytoene synthase: 108814563, 108842687, 108844707.
3. 15-cis-Phytoene => 15,9'-dicis-Phytofluene. 15-cis-Phytoene + Plastoquinone <=> 15,9'-dicis-Phytofluene + Plastoquinol (R09653, EC 1.3.5.5). Catalysed by 15-cis-phytoene desaturase: 108818861, 108837634, 108848374.
4. 15,9'-dicis-Phytofluene => 9,15,9'-tricis-zeta-Carotene. 15,9'-dicis-Phytofluene + Plastoquinone <=> 9,15,9'-tricis-zeta-Carotene + Plastoquinol (R09654, EC 1.3.5.5). Catalysed by 15-cis-phytoene desaturase: 108818861, 108837634, 108848374.
5. 9,15,9'-tricis-zeta-Carotene <=> 9,9'-dicis-zeta-Carotene (R09655, EC 5.2.1.12). Catalysed by zeta-carotene isomerase: 108860687, 130510407.
6. 9,9'-dicis-zeta-Carotene => 7,9,9'-tricis-Neurosporene. 9,9'-dicis-zeta-Carotene + Quinone <=> 7,9,9'-tricis-Neurosporene + Hydroquinone (R09656, EC 1.3.5.6). Catalysed by zeta-carotene desaturase: 108863436.
7. 7,9,9'-tricis-Neurosporene => 7,9,7',9'-tetracis-Lycopene. 7,9,9'-tricis-Neurosporene + Quinone <=> 7,9,7',9'-tetracis-Lycopene + Hydroquinone (R09658, EC 1.3.5.6). Catalysed by zeta-carotene desaturase: 108863436.
8. 7,9,7',9'-tetracis-Lycopene <=> Lycopene (R07512, EC 5.2.1.13). Catalysed by prolycopene isomerase: 108805163.
9. From the product of step 2: 15-cis-Phytoene => all-trans-Phytofluene. Reaction R09692. No gene is listed for this step.
10. all-trans-Phytofluene => all-trans-zeta-Carotene. all-trans-Phytofluene + Acceptor <=> all-trans-zeta-Carotene + Reduced acceptor (R04787, EC 1.3.5.5). Catalysed by 15-cis-phytoene desaturase: 108818861, 108837634, 108848374.
11. all-trans-zeta-Carotene => all-trans-Neurosporene. all-trans-zeta-Carotene + Reduced acceptor + Oxygen <=> all-trans-Neurosporene + 2 H2O + Acceptor (R04798, EC 1.3.5.6). Catalysed by zeta-carotene desaturase: 108863436.
12. all-trans-Neurosporene => Lycopene. all-trans-Neurosporene + Reduced acceptor + Oxygen <=> Lycopene + Acceptor + 2 H2O (R04800, EC 1.3.5.6). Catalysed by zeta-carotene desaturase: 108863436.

Abscisic acid biosynthesis, plants, 9'-cis-neoxanthin/9-cis-violaxanthin => abscisic acid (module M00372, complete in this genome):
1. 9'-cis-Neoxanthin => Xanthoxin. 9'-cis-Neoxanthin + Oxygen <=> Xanthoxin + C25-Allenic-apo-aldehyde (R06952, EC 1.13.11.51). Catalysed by 9-cis-epoxycarotenoid dioxygenase: 108812568, 108818727, 108827163, 108832505, 108833968, 108833987, 108835472, 108852895, 108856254, 108860168, 108863091, 130495887, 130500712, 130510671.
2. New starting compound: 9-cis-Violaxanthin => Xanthoxin. 9-cis-Violaxanthin + Oxygen <=> Xanthoxin + C25-Epoxy-apo-aldehyde (R06953, EC 1.13.11.51). Catalysed by 9-cis-epoxycarotenoid dioxygenase: 108812568, 108818727, 108827163, 108832505, 108833968, 108833987, 108835472, 108852895, 108856254, 108860168, 108863091, 130495887, 130500712, 130510671.
3. Xanthoxin => Abscisic aldehyde. Xanthoxin + NAD+ <=> Abscisic aldehyde + NADH + H+ (R06954, EC 1.1.1.288). Catalysed by xanthoxin dehydrogenase: 108860834.
4. Abscisic aldehyde => Abscisate. Abscisic aldehyde + H2O + Oxygen <=> Abscisate + Hydrogen peroxide (R06957, EC 1.2.3.14). Catalysed by abscisic-aldehyde oxidase: 108854429.

Lutein biosynthesis, plants, lycopene => lutein (module M01040, complete in this genome):
1. Lycopene <=> delta-Carotene (R06963, EC 5.5.1.18). Catalysed by lycopene epsilon-cyclase: 108828178, 108844261, 130505650, 130509272.
2. delta-Carotene <=> alpha-Carotene (R06962, EC 5.5.1.19). Catalysed by lycopene beta-cyclase: 108862408.
3. alpha-Carotene => Zeinoxanthin. alpha-Carotene + 2 Reduced ferredoxin + H+ + Oxygen <=> Zeinoxanthin + 2 Oxidized ferredoxin + H2O (R07530, EC 1.14.15.24, 1.14.-.-). Catalysed by beta-carotene 3-hydroxylase: 108833660, 108849035, 108849036; beta-ring hydroxylase: 108822653, 130498924.
4. Zeinoxanthin => Lutein. Zeinoxanthin + [Reduced NADPH---hemoprotein reductase] + Oxygen <=> Lutein + [Oxidized NADPH---hemoprotein reductase] + H2O (R07531, EC 1.14.14.158). Catalysed by carotenoid epsilon hydroxylase: 108814454.

Xanthophyll cycle (module M01046, complete in this genome):
1. Violaxanthin => Antheraxanthin. Violaxanthin + Ascorbate <=> Antheraxanthin + Dehydroascorbate + H2O (R07178, EC 1.23.5.1). Catalysed by violaxanthin de-epoxidase: 108843141, 130509238.
2. Antheraxanthin => Zeaxanthin. Antheraxanthin + Ascorbate <=> Zeaxanthin + Dehydroascorbate + H2O (R07179, EC 1.23.5.1). Catalysed by violaxanthin de-epoxidase: 108843141, 130509238.
3. Zeaxanthin => Antheraxanthin. Zeaxanthin + 2 Reduced ferredoxin + 2 H+ + Oxygen <=> Antheraxanthin + 2 Oxidized ferredoxin + H2O (R06946, EC 1.14.15.21). Catalysed by zeaxanthin epoxidase: 108813450, 108828240.
4. Antheraxanthin => Violaxanthin. Antheraxanthin + 2 Reduced ferredoxin + 2 H+ + Oxygen <=> Violaxanthin + 2 Oxidized ferredoxin + H2O (R06947, EC 1.14.15.21). Catalysed by zeaxanthin epoxidase: 108813450, 108828240.

Zeaxanthin biosynthesis, lycopene => beta-carotene => zeaxanthin (module M01045, complete in this genome):
1. Lycopene <=> gamma-Carotene (R05341, EC 5.5.1.19). Catalysed by lycopene beta-cyclase: 108862408.
2. gamma-Carotene <=> beta-Carotene (R03824, EC 5.5.1.19). Catalysed by lycopene beta-cyclase: 108862408.
3. beta-Carotene => beta-Cryptoxanthin. beta-Carotene + 2 Reduced ferredoxin + H+ + Oxygen <=> beta-Cryptoxanthin + 2 Oxidized ferredoxin + H2O (R07558, EC 1.14.15.24, 1.14.-.-). Catalysed by beta-carotene 3-hydroxylase: 108833660, 108849035, 108849036; beta-ring hydroxylase: 108822653, 130498924.
4. beta-Cryptoxanthin => Zeaxanthin. beta-Cryptoxanthin + 2 Reduced ferredoxin + H+ + Oxygen <=> Zeaxanthin + 2 Oxidized ferredoxin + H2O (R07559, EC 1.14.15.24, 1.14.-.-). Catalysed by beta-carotene 3-hydroxylase: 108833660, 108849035, 108849036; beta-ring hydroxylase: 108822653, 130498924.

Further reactions:
* Canthaxanthin => Phoenicoxanthin. Canthaxanthin + 2 Reduced ferredoxin + H+ + Oxygen <=> Phoenicoxanthin + 2 Oxidized ferredoxin + H2O (R07568, EC 1.14.15.24). Catalysed by beta-carotene 3-hydroxylase: 108833660, 108849035, 108849036.
* Phoenicoxanthin => Astaxanthin. Phoenicoxanthin + 2 Reduced ferredoxin + H+ + Oxygen <=> Astaxanthin + 2 Oxidized ferredoxin + H2O (R07572, EC 1.14.15.24). Catalysed by beta-carotene 3-hydroxylase: 108833660, 108849035, 108849036.
* Prephytoene diphosphate => 15-cis-Phytoene. Prephytoene diphosphate <=> all-trans-Phytoene + Diphosphate (R07270, EC 2.5.1.32). Catalysed by 15-cis-phytoene synthase: 108814563, 108842687, 108844707.
* 15-cis-Phytoene => all-trans-Phytofluene. all-trans-Phytoene + Acceptor <=> all-trans-Phytofluene + Reduced acceptor (R04786, EC 1.3.5.5). Catalysed by 15-cis-phytoene desaturase: 108818861, 108837634, 108848374.
* all-trans-Neurosporene <=> beta-Zeacarotene (R04801, EC 5.5.1.19). Catalysed by lycopene beta-cyclase: 108862408.
* beta-Zeacarotene <=> 7,8-Dihydro-beta-carotene (R07856, EC 5.5.1.19). Catalysed by lycopene beta-cyclase: 108862408.
* Abscisate => 8'-Hydroxyabscisate. Abscisate + [Reduced NADPH---hemoprotein reductase] + Oxygen <=> 8'-Hydroxyabscisate + [Oxidized NADPH---hemoprotein reductase] + H2O (R07202, EC 1.14.14.137). Catalysed by (+)-abscisic acid 8'-hydroxylase: 108807352, 108813882, 108823402, 108835695, 108840164, 108850120, 108851625, 108857841, 130494998, 130512407.
* delta-Carotene <=> epsilon-Carotene (R07840, EC 5.5.1.18). Catalysed by lycopene epsilon-cyclase: 108828178, 108844261, 130505650, 130509272.
* alpha-Carotene => alpha-Cryptoxanthin. alpha-Carotene + [Reduced NADPH---hemoprotein reductase] + Oxygen <=> alpha-Cryptoxanthin + [Oxidized NADPH---hemoprotein reductase] + H2O (R07850, EC 1.14.14.158). Catalysed by carotenoid epsilon hydroxylase: 108814454.
* alpha-Cryptoxanthin => Lutein. alpha-Cryptoxanthin + 2 Reduced ferredoxin + H+ + Oxygen <=> Lutein + 2 Oxidized ferredoxin + H2O (R07851, EC 1.14.15.24). Catalysed by beta-carotene 3-hydroxylase: 108833660, 108849035, 108849036.
* beta-Carotene <=> 9-cis-beta-Carotene (R10282, EC 5.2.1.14). Catalysed by beta-carotene isomerase: 108861281.
* 9-cis-beta-Carotene => 9-cis-10'-Apo-beta-carotenal. 9-cis-beta-Carotene + Oxygen <=> 9-cis-10'-Apo-beta-carotenal + beta-Ionone (R10557, EC 1.13.11.68). Catalysed by 9-cis-beta-carotene 9',10'-cleaving dioxygenase: 108852091.
* 9-cis-10'-Apo-beta-carotenal => Carlactone. 9-cis-10'-Apo-beta-carotenal + 2 Oxygen <=> Carlactone + (2E,4E,6E)-7-Hydroxy-4-methylhepta-2,4,6-trienal (R10558, EC 1.13.11.69). Catalysed by carlactone synthase / all-trans-10'-apo-beta-carotenal 13,14-cleaving dioxygenase: 108842462.
* Carlactone <=> (11R)-Carlactonoic acid (R13560). Catalysed by carlactone C-19 oxidase: 108849503, 130510695.
* (11R)-Carlactonoic acid => (11R)-Methyl carlactonoate. (11R)-Carlactonoic acid + S-Adenosyl-L-methionine <=> (11R)-Methyl carlactonoate + S-Adenosyl-L-homocysteine (R13561, EC 2.1.1.-). Catalysed by carlactonoate methyltransferase: 108819875, 108841730, 130508260.
* Echinenone => 3'-Hydroxyechinenone. Echinenone + 2 Reduced ferredoxin + H+ + Oxygen <=> 3'-Hydroxyechinenone + 2 Oxidized ferredoxin + H2O (R07561, EC 1.14.15.24). Catalysed by beta-carotene 3-hydroxylase: 108833660, 108849035, 108849036.
* 3'-Hydroxyechinenone => Adonixanthin. 3'-Hydroxyechinenone + 2 Reduced ferredoxin + H+ + Oxygen <=> Adonixanthin + 2 Oxidized ferredoxin + H2O (R07569, EC 1.14.15.24). Catalysed by beta-carotene 3-hydroxylase: 108833660, 108849035, 108849036.
* Echinenone => 3-Hydroxyechinenone. Echinenone + 2 Reduced ferredoxin + H+ + Oxygen <=> 3-Hydroxyechinenone + 2 Oxidized ferredoxin + H2O (R07562, EC 1.14.15.24). Catalysed by beta-carotene 3-hydroxylase: 108833660, 108849035, 108849036.
* 3-Hydroxyechinenone => Adonixanthin. 3-Hydroxyechinenone + 2 Reduced ferredoxin + H+ + Oxygen <=> Adonixanthin + 2 Oxidized ferredoxin + H2O (R07570, EC 1.14.15.24). Catalysed by beta-carotene 3-hydroxylase: 108833660, 108849035, 108849036.

Modules complete in this genome:
* Abscisic acid biosynthesis, plants, 9'-cis-neoxanthin/9-cis-violaxanthin => abscisic acid (M00372)
* Lycopene biosynthesis, geranylgeranyl-PP => lycopene (M00097)
* Lutein biosynthesis, plants, lycopene => lutein (M01040)
* Xanthophyll cycle (M01046)
* Zeaxanthin biosynthesis, lycopene => beta-carotene => zeaxanthin (M01045)
